Menaquinone biosynthesis in Homoserinimonas hongtaonis

Class: Quinol/quinone metabolism. Proteins placed by automatic annotation (unreviewed entries).

Sub-pathway: menaquinol from 1,4-dihydroxy-2-naphthoate
Step 1 of 2: 1,4-dihydroxy-2-naphthoate polyprenyltransferase (EC 2.5.1.74). Genes: menA (DF220_09375, A0A2U1T2C6)
  an all-trans-polyprenyl diphosphate + 1,4-dihydroxy-2-naphthoate + H(+) = a 2-demethylmenaquinol + CO2 + diphosphate [RHEA:26478]
Step 2 of 2: demethylmenaquinone methyltransferase (EC 2.1.1.163). Genes: menG (DF220_09620, A0A2U1T2F3)
  a 2-demethylmenaquinol + S-adenosyl-L-methionine = a menaquinol + S-adenosyl-L-homocysteine + H(+) [RHEA:42640]

Not placed at a step:
Member: o-succinylbenzoate synthase (EC 4.2.1.113). Genes: menC (DF220_09340, A0A2U1T2A0)
  (1R,6R)-6-hydroxy-2-succinyl-cyclohexa-2,4-diene-1-carboxylate = 2-succinylbenzoate + H2O [RHEA:10196]
Member: 2-succinyl-5-enolpyruvyl-6-hydroxy-3-cyclohexene-1-carboxylic-acid synthase (EC 2.2.1.9). Genes: menD (DF220_09605, A0A2U1T2G9)
  isochorismate + 2-oxoglutarate + H(+) = 5-enolpyruvoyl-6-hydroxy-2-succinyl-cyclohex-3-ene-1-carboxylate + CO2 [RHEA:25593]
Member: 1,4-dihydroxy-2-naphthoyl-CoA synthase (EC 4.1.3.36). Genes: menB (DF220_09350, A0A2U1T296)
  2-succinylbenzoyl-CoA + H(+) = 1,4-dihydroxy-2-naphthoyl-CoA + H2O [RHEA:26562]
